Glutathione biosynthesis in Pelagivirga sediminicola

Class: Sulfur metabolism. Proteins placed by automatic annotation (unreviewed entries).

Sub-pathway: glutathione from L-cysteine and L-glutamate
Step 2 of 2: glutathione synthase (EC 6.3.2.3). Genes: gshB (DC366_10625, A0A2T7G6Q8)
  gamma-L-glutamyl-L-cysteine + glycine + ATP = glutathione + ADP + phosphate + H(+) [RHEA:13557]
